Organism: Planoprotostelium fungivorum. Proteins placed by automatic annotation (unreviewed entries).

Sub-pathway: selenocysteinyl-tRNA(Sec) from L-seryl-tRNA(Sec) (archaeal/eukaryal route)
Step 2 of 2: O-phospho-L-seryl-tRNA(Sec):L-selenocysteinyl-tRNA synthase (EC 2.9.1.2). Genes: PROFUN_09470 (A0A2P6NEQ6)
  O-phospho-L-seryl-tRNA(Sec) + selenophosphate + H2O = L-selenocysteinyl-tRNA(Sec) + 2 phosphate [RHEA:25041]

Pathway: selenocysteinyl-tRNA(Sec) biosynthesis (aminoacyl-trna biosynthesis) in Planoprotostelium fungivorum.
